Organism: Manihot esculenta
Source: MapMan bin assignment (MapMan store resource 540)

Carotenoid isomerase (1):
- LOC110615102 (beta-carotene isomerase D27, chloroplastic)

Carotenoid cleavage dioxygenase (1):
- LOC110615144 (carotenoid cleavage dioxygenase 7, chloroplastic)

Carotenoid cleavage dioxygenase (1):
LOC110603430

Monooxygenase (1):
LOC110604228

Oxidoreductase (2):
LOC110601132 LOC110610567

MapMan bin: Phytohormone action > strigolactone > biosynthesis
Identifier: 11.9.1
Parent bin: Phytohormone action > strigolactone
Child terms with annotated genes: Phytohormone action > strigolactone > biosynthesis > carotenoid isomerase (DWARF27) (1); Phytohormone action > strigolactone > biosynthesis > carotenoid cleavage dioxygenase (CCD7) (1); Phytohormone action > strigolactone > biosynthesis > carotenoid cleavage dioxygenase (CCD8) (1); Phytohormone action > strigolactone > biosynthesis > monooxygenase (MAX1) (1); Phytohormone action > strigolactone > biosynthesis > oxidoreductase (LBO) (2)
